# Porphyrin metabolism - Turicibacter sp. H121
KEGG pathway tur00860
Organism: Turicibacter sp. H121 (Prokaryotes > Bacteria > other Bacillota > Turicibacter)
Projected from a reference pathway through KEGG orthologs, so not all of it need apply to this organism.
Class: Metabolism > Metabolism of cofactors and vitamins

Porphyrins are a group of chemical compounds with the backbone ring structure consisting of four linked pyrrole units. Metal complexes of porphyrins, as well as those of corrinoids with the one-carbon shorter ring structure, play important biological roles. They include iron-containing heme, magnesium-containing chlorophyll, nickel-containing coenzyme F430 and cobalt-containing cobamide (such as vitamin B12 coenzyme) as shown in this map.

Siroheme biosynthesis, glutamyl-tRNA => siroheme (module M00846, partly present)
1. L-Glutamyl-tRNA(Glu) => (S)-4-Amino-5-oxopentanoate. L-Glutamyl-tRNA(Glu) + NADPH + H+ <=> (S)-4-Amino-5-oxopentanoate + tRNA(Glu) + NADP+ (R04109, EC 1.2.1.70). Catalysed by glutamyl-tRNA reductase: AT726_10150.
2. (S)-4-Amino-5-oxopentanoate => 5-Aminolevulinate. 5-Aminolevulinate <=> (S)-4-Amino-5-oxopentanoate (R02272, EC 5.4.3.8). Catalysed by glutamate-1-semialdehyde 2,1-aminomutase: AT726_10155.
3. 5-Aminolevulinate => Porphobilinogen. 2 5-Aminolevulinate <=> Porphobilinogen + 2 H2O (R00036, EC 4.2.1.24). Catalysed by porphobilinogen synthase: AT726_10180.
4. Porphobilinogen => Hydroxymethylbilane. 4 Porphobilinogen + H2O <=> Hydroxymethylbilane + 4 Ammonia (R00084, EC 2.5.1.61). Catalysed by hydroxymethylbilane synthase: AT726_10170.
5. Hydroxymethylbilane => Uroporphyrinogen III. Hydroxymethylbilane <=> Uroporphyrinogen III + H2O (R03165, EC 4.2.1.75). Catalysed by uroporphyrinogen III methyltransferase / synthase: AT726_10175.
6. Uroporphyrinogen III => Precorrin 2. 2 S-Adenosyl-L-methionine + Uroporphyrinogen III <=> 2 S-Adenosyl-L-homocysteine + Precorrin 2 (R03194, EC 2.1.1.107). Catalysed by uroporphyrinogen III methyltransferase / synthase: AT726_10175.
7. Precorrin 2 => Sirohydrochlorin. Precorrin 2 + NAD+ <=> Sirohydrochlorin + NADH + H+ (R03947, EC 1.3.1.76). Catalysed by precorrin-2 dehydrogenase: AT726_10185.
8. Sirohydrochlorin => Siroheme. Reaction R02864. No gene is listed for this step.

Further reactions
- Sirohydrochlorin => Cobalt-sirohydrochlorin. Sirohydrochlorin + Cobalt ion <=> Cobalt-sirohydrochlorin + 2 H+ (R05807, EC 4.99.1.3). Catalysed by sirohydrochlorin cobaltochelatase: AT726_10165.
